CMP phosphorylation

Organism: Triticum urartu
Source: WheataCyc enzyme list, placed on PMN pathways by enzyme name (computationally predicted pathway/genome database)

Identifier: PWY-7205
Pathway class: Pyrimidine Nucleotide Salvage
Part of: superpathway of pyrimidine ribonucleosides salvage
Linked pathways: CMP -> pyrimidine ribonucleosides salvage I
Evidence in the reference record: experimental

Steps:
1. ATP + CMP <=> ADP + CDP (EC 2.7.4.14, 2.7.4.25; RXN-11832)
   enzyme: CMP kinase, encoded by TuG1812S0000093200.01, TuG1812G0200001694.01, TuG1812G0500000802.01, TuG1812G0700001753.01, TuG1812G0700001755.01
2. ATP + CDP => ADP + CTP (EC 2.7.4.6; CDPKIN-RXN)
   no enzyme is linked to this step in the database

Genes (5): TuG1812S0000093200.01, TuG1812G0200001694.01, TuG1812G0500000802.01, TuG1812G0700001753.01, TuG1812G0700001755.01
